Organism: Pyronema omphalodes CBS 100304. Proteins placed by automatic annotation (unreviewed entries).

Sub-pathway: myo-inositol from D-glucose 6-phosphate
Step 1 of 2: inositol-3-phosphate synthase (EC 5.5.1.4). Genes: PCON_02080 (U4LWK1)
  D-glucose 6-phosphate = 1D-myo-inositol 3-phosphate [RHEA:10716]
Step 2 of 2: inositol-phosphate phosphatase (EC 3.1.3.25). Genes: PCON_12541 (U4LJV5), PCON_11073 (U4LUF2), PCON_02255 (U4LUT5)
  a myo-inositol phosphate + H2O = myo-inositol + phosphate [RHEA:24056]

Pathway: myo-inositol biosynthesis (polyol metabolism) in Pyronema omphalodes CBS 100304.
